# Protein biosynthesis > aminoacyl-tRNA synthetase activities

Organism: Calamus simplicifolius
Source: MapMan bin assignment (PLAZA 5.0)

Protein biosynthesis > aminoacyl-tRNA synthetase activities > alanine-tRNA ligase (2):
CALSI_Maker00045722, CALSI_Maker00049078

Protein biosynthesis > aminoacyl-tRNA synthetase activities > histidine-tRNA ligase (1):
CALSI_Maker00030693

Protein biosynthesis > aminoacyl-tRNA synthetase activities > isoleucine-tRNA ligase (1):
CALSI_Maker00009200

Protein biosynthesis > aminoacyl-tRNA synthetase activities > leucine-tRNA ligase (3):
CALSI_Maker00009164, CALSI_Maker00013686, CALSI_Maker00031231

Protein biosynthesis > aminoacyl-tRNA synthetase activities > lysine-tRNA ligase (3):
CALSI_Maker00001707, CALSI_Maker00014271, CALSI_Maker00038705

Protein biosynthesis > aminoacyl-tRNA synthetase activities > methionine-tRNA ligase (5):
CALSI_Maker00006577, CALSI_Maker00033297, CALSI_Maker00035204, CALSI_Maker00039348, CALSI_Maker00049036

Protein biosynthesis > aminoacyl-tRNA synthetase activities > phenylalanine-tRNA ligase (1):
CALSI_Maker00003067

Protein biosynthesis > aminoacyl-tRNA synthetase activities > phenylalanine-tRNA ligase heterodimer (4):
CALSI_Maker00001679, CALSI_Maker00012047, CALSI_Maker00019889, CALSI_Maker00038514

Protein biosynthesis > aminoacyl-tRNA synthetase activities > proline-tRNA ligase (2):
CALSI_Maker00005281, CALSI_Maker00020503

Protein biosynthesis > aminoacyl-tRNA synthetase activities > serine-tRNA ligase (2):
CALSI_Maker00024241, CALSI_Maker00047569

Protein biosynthesis > aminoacyl-tRNA synthetase activities > threonine-tRNA ligase (3):
CALSI_Maker00025760, CALSI_Maker00027877, CALSI_Maker00032340

Protein biosynthesis > aminoacyl-tRNA synthetase activities > arginine-tRNA ligase (1):
CALSI_Maker00001611

Protein biosynthesis > aminoacyl-tRNA synthetase activities > tryptophan-tRNA ligase (4):
CALSI_Maker00024779, CALSI_Maker00010452, CALSI_Maker00010371, CALSI_Maker00010439

Protein biosynthesis > aminoacyl-tRNA synthetase activities > tyrosine-tRNA ligase (2):
CALSI_Maker00009006, CALSI_Maker00002856

Protein biosynthesis > aminoacyl-tRNA synthetase activities > valine-tRNA ligase (2):
CALSI_Maker00049191, CALSI_Maker00031365

Protein biosynthesis > aminoacyl-tRNA synthetase activities > asparagine-tRNA ligase (4):
CALSI_Maker00034908, CALSI_Maker00026387, CALSI_Maker00038633, CALSI_Maker00042995

Protein biosynthesis > aminoacyl-tRNA synthetase activities > aspartate-tRNA ligase (8):
CALSI_Maker00045104, CALSI_Maker00024827, CALSI_Maker00001356, CALSI_Maker00005843, CALSI_Maker00003150, CALSI_Maker00039381, CALSI_Maker00008559, CALSI_Maker00036526

Protein biosynthesis > aminoacyl-tRNA synthetase activities > cysteine-tRNA ligase (3):
CALSI_Maker00001027, CALSI_Maker00018188, CALSI_Maker00019262

Protein biosynthesis > aminoacyl-tRNA synthetase activities > glutamine-tRNA ligase (1):
CALSI_Maker00013757

Protein biosynthesis > aminoacyl-tRNA synthetase activities > glutamate-tRNA ligase (3):
CALSI_Maker00008553, CALSI_Maker00008706, CALSI_Maker00032031

Protein biosynthesis > aminoacyl-tRNA synthetase activities > glutamyl-tRNA-dependent amidotransferase complex (3):
CALSI_Maker00049283 CALSI_Maker00047909 CALSI_Maker00000193

Protein biosynthesis > aminoacyl-tRNA synthetase activities > glycine-tRNA ligase (1):
CALSI_Maker00039021

Identifier: 17.2
Parent bin: Protein biosynthesis
Child terms with annotated genes: Protein biosynthesis > aminoacyl-tRNA synthetase activities > alanine-tRNA ligase (2); Protein biosynthesis > aminoacyl-tRNA synthetase activities > histidine-tRNA ligase (1); Protein biosynthesis > aminoacyl-tRNA synthetase activities > isoleucine-tRNA ligase (1); Protein biosynthesis > aminoacyl-tRNA synthetase activities > leucine-tRNA ligase (3); Protein biosynthesis > aminoacyl-tRNA synthetase activities > lysine-tRNA ligase (3); Protein biosynthesis > aminoacyl-tRNA synthetase activities > methionine-tRNA ligase (5); Protein biosynthesis > aminoacyl-tRNA synthetase activities > phenylalanine-tRNA ligase (1); Protein biosynthesis > aminoacyl-tRNA synthetase activities > phenylalanine-tRNA ligase heterodimer (4); Protein biosynthesis > aminoacyl-tRNA synthetase activities > proline-tRNA ligase (2); Protein biosynthesis > aminoacyl-tRNA synthetase activities > serine-tRNA ligase (2); Protein biosynthesis > aminoacyl-tRNA synthetase activities > threonine-tRNA ligase (3); Protein biosynthesis > aminoacyl-tRNA synthetase activities > arginine-tRNA ligase (1); Protein biosynthesis > aminoacyl-tRNA synthetase activities > tryptophan-tRNA ligase (4); Protein biosynthesis > aminoacyl-tRNA synthetase activities > tyrosine-tRNA ligase (2); Protein biosynthesis > aminoacyl-tRNA synthetase activities > valine-tRNA ligase (2); Protein biosynthesis > aminoacyl-tRNA synthetase activities > asparagine-tRNA ligase (4); Protein biosynthesis > aminoacyl-tRNA synthetase activities > aspartate-tRNA ligase (8); Protein biosynthesis > aminoacyl-tRNA synthetase activities > cysteine-tRNA ligase (3); Protein biosynthesis > aminoacyl-tRNA synthetase activities > glutamine-tRNA ligase (1); Protein biosynthesis > aminoacyl-tRNA synthetase activities > glutamate-tRNA ligase (3); Protein biosynthesis > aminoacyl-tRNA synthetase activities > glutamyl-tRNA-dependent amidotransferase complex (3); Protein biosynthesis > aminoacyl-tRNA synthetase activities > glycine-tRNA ligase (1)
